Organism: Marinithermus hydrothermalis DSM 14884. Proteins placed by automatic annotation (unreviewed entries).

Sub-pathway: D-glyceraldehyde 3-phosphate and glycerone phosphate from D-tagatose 6-phosphate
Step 2 of 2: tagatose-bisphosphate aldolase (EC 4.1.2.40). Genes: Marky_0237 (F2NNI3)
  D-tagatofuranose 1,6-bisphosphate = D-glyceraldehyde 3-phosphate + dihydroxyacetone phosphate [RHEA:22948]

Pathway: D-tagatose 6-phosphate degradation (carbohydrate metabolism) in Marinithermus hydrothermalis DSM 14884.
